Organism: Calotropis gigantea
Source: CgiganteaCyc enzyme list, placed on PMN pathways by enzyme name (computationally predicted pathway/genome database)

Steps:
1. (2E,6E)-farnesyl diphosphate + 4 3-methylbut-3-en-1-yl diphosphate => all-trans-heptaprenyl diphosphate + 4 diphosphate (EC 2.5.1.30)
   enzyme: heptaprenyl diphosphate synthase, encoded by CAL_G003625, CAL_G013556

Genes (2): CAL_G003625, CAL_G013556

The pathway described above is: heptaprenyl diphosphate biosynthesis

Identifier: PWY-5807
Pathway class: All-trans Polyprenyl Diphosphate Biosynthesis
Linked pathways: (2E,6E)-farnesyl diphosphate -> trans, trans-farnesyl diphosphate biosynthesis
Evidence in the reference record: computational

Summary (from the reference record of this pathway):
In this pathway multiple units of isopentenyl diphosphate (IPP) undergo a series of polymerizations to form a polyisoprenoid chain.

The sequential addition of isoprenyl units to (2E,6E)-farnesyl diphosphate is performed by polyprenyl diphosphate synthase enzymes such as the Escherichia coli enzyme octaprenyl diphosphate synthase.

Additional isoprenoid units are added to a maximal length that is determined by the specific enzyme. Most organisms generate polyprenyl chains of predominantly one length. Once completed, the polyprenyl chain is incorporated into other molecules, such as quinones. The enzyme that attaches the polyprenyl chain to the quinone precursor molecule does not have a preference towards a particular length. Thus, the length of the polyprenyl chain in the mature quinone molecule is determined by the predominant polyprenyl diphosphate synthase enzyme of the organism.

In most organisms there is one type of a predominant quinone, with a specific polyprenyl chain length. However, most organisms also have minor amounts of quinones with a different polyprenyl chain length.

Organisms whose main quinone contains a chain of 7 isoprenyl units include some Gram-negative bacteria (for example, the gliding bacterium Flexibacter elegans and the phototroph Allochromatium vinosum strain D), but mostly Gram-positive bacteria, such as many members of the Bacillus, Staphylococcus and Listeria genera. For a review detailing the polyprenyl chain length in different bacteria, see [PMID 7022156].
